ADP-L-glycero-beta-D-manno-heptose biosynthesis in Candidatus Blochmanniella pennsylvanica str. BPEN

Class: Nucleotide-sugar biosynthesis. Proteins placed by automatic annotation (unreviewed entries).

Sub-pathway: ADP-L-glycero-beta-D-manno-heptose from D-glycero-beta-D-manno-heptose 7-phosphate
Step 2 of 4: D-glycero-beta-D-manno-heptose 1,7-bisphosphate 7-phosphatase (EC 3.1.3.82). Genes: gmhB (BPEN_298, Q493B3)
  D-glycero-beta-D-manno-heptose 1,7-bisphosphate + H2O = D-glycero-beta-D-manno-heptose 1-phosphate + phosphate [RHEA:28518]
Step 4 of 4: ADP-glyceromanno-heptose 6-epimerase (EC 5.1.3.20). Genes: hldD (BPEN_630, Q491X6)
  ADP-D-glycero-beta-D-manno-heptose = ADP-L-glycero-beta-D-manno-heptose [RHEA:17577]
